L-alanine degradation via dehydrogenase pathway in Acidipropionibacterium virtanenii

Class: Amino-acid degradation. Proteins placed by automatic annotation (unreviewed entries).

Sub-pathway: NH(3) and pyruvate from L-alanine
Step 1 of 1: alanine dehydrogenase (EC 1.4.1.1). Genes: ald_1 (JS278_00201, A0A344UQ50), ald_2 (JS278_00368, A0A344UQL7)
  L-alanine + NAD(+) + H2O = pyruvate + NH4(+) + NADH + H(+) [RHEA:18405]
